Coenzyme A biosynthesis in Fannyhessea vaginae DSM 15829

Class: Cofactor biosynthesis. Proteins placed by automatic annotation (unreviewed entries).

Sub-pathway: CoA from (R)-pantothenate
Step 1 of 5: pantothenate kinase (EC 2.7.1.33). Genes: coaX (HMPREF0091_11083, F1T6N2)
  (R)-pantothenate + ATP = (R)-4'-phosphopantothenate + ADP + H(+) [RHEA:16373]
Step 3 of 5: phosphopantothenoylcysteine decarboxylase (EC 4.1.1.36); phosphopantothenate--cysteine ligase (CTP) (EC 6.3.2.5). Genes: coaBC (HMPREF0091_10996, F1T696)
  N-[(R)-4-phosphopantothenoyl]-L-cysteine + H(+) = (R)-4'-phosphopantetheine + CO2 [RHEA:16793]
  (R)-4'-phosphopantothenate + L-cysteine + CTP = N-[(R)-4-phosphopantothenoyl]-L-cysteine + CMP + diphosphate + H(+) [RHEA:19397]
Step 4 of 5: pantetheine-phosphate adenylyltransferase (EC 2.7.7.3). Genes: coaD (HMPREF0091_10850, F1T5K3)
  (R)-4'-phosphopantetheine + ATP + H(+) = 3'-dephospho-CoA + diphosphate [RHEA:19801]
Step 5 of 5: dephospho-CoA kinase (EC 2.7.1.24). Genes: coaE (HMPREF0091_10790, F1T5B2)
  3'-dephospho-CoA + ATP = ADP + CoA + H(+) [RHEA:18245]
